One subsystem of 1217696.3 (emmamglass/ProbioticsAndWomensHealth), a genome-scale metabolic model of Acinetobacter colistiniresistens: 12 reactions and 15 genes.
The model file names no subsystems; reactions are grouped by the subsystem or pathway that their identifiers have in BiGG, VMH, KEGG or MetaCyc, so a group may be only a fragment of its pathway.
Gene identifiers with a prefix, such as ful:C4N20_04100, appear to be sequence matches in KEGG and can belong to other species.

1. Mannose-1-Phosphate Guanylyltransferase, EC 2.7.7.13
   D-Mannose1-phosphate + GTP → GDP-mannose + PPi  (cytosol)
   Genes: ful:C4N20_04100 or nde:NIDE3388

2. D-Mannose 6-phosphate 1,6-phosphomutase, EC 5.4.2.8
   D-Mannose1-phosphate ⇌ D-mannose-6-phosphate  (cytosol)
   Genes: ads:FPL17_09820 or ads:FPL17_13860

3. D-Mannitol-1-Phosphate:Nad+ 5-Oxidoreductase, EC 1.1.1.140
   D-mannitol-1-phosphate + NAD ⇌ NADH + H+ + 6-O-phosphonato-beta-D-fructofuranose  (cytosol)
   Genes: buh:BUAMB_544

4. ATP:D-fructose 6-phosphotransferase, EC 2.7.1.1, 2.7.1.4
   ATP + D-Fructose ⇌ 6-O-phosphonato-beta-D-fructofuranose + ADP + H+  (cytosol)
   Genes: micg:GJV80_01630 or bme:BMEI1779

5. beta-D-Fructan fructohydrolase, EC 3.2.1.80
   Levan + H2O ⇌ D-Fructose  (cytosol)
   Genes: marf:CJ739_2575

6. Protein-N(pai)-phosphohistidine:sugar N(pai)-phosphotransferase, EC 2.7.1.69
   D-Fructose + Protein N-pros-phosphohistidine ⇌ D-fructose-1-phosphate + Protein histidine  (cytosol)
   Genes: asj:AsACE_p100031

7. Fructose-1-Phosphate Kinase, EC 2.7.1.56
   ATP + D-fructose-1-phosphate ⇌ ADP + H+ + D-fructose-1,6-bisphosphate  (cytosol)
   Genes: alw:FOB21_00525

8. ATP:D-fructose 1-phosphotransferase, EC 2.7.1.3
   ATP + D-Fructose ⇌ D-fructose-1-phosphate + ADP + H+  (cytosol)
   Genes: hmar:HVMH_1610

9. D-Fructose 1-phosphate D-glyceraldehyde-3-phosphate-lyase, EC 4.1.2.13
   D-fructose-1-phosphate ⇌ Glycerone-phosphate + D-Glyceraldehyde  (cytosol)
   Genes: ahl:AHTJS_08770

10. L-Fuculose-1-Phosphate Lactaldehyde-Lyase, EC 4.1.2.17
   L-Fuculose1-phosphate ⇌ L-Lactaldehyde + Glycerone-phosphate  (cytosol)
   Genes: ads:FPL17_09330

11. Protein-N(pai)-phosphohistidine:sugar N(pai)-phosphotransferase, EC 2.7.1.69
   D-Mannitol + Protein N-pros-phosphohistidine ⇌ 1-O-phosphonato-D-mannitol + Protein histidine  (cytosol)
   Genes: dat:HRM2_08670

12. D-Allose-6-Phosphate Aldose-Ketose-Isomerase, EC 5.3.1.-
   D-Allose 6-phosphate ⇌ Allulose 6-phosphate  (cytosol)
   Genes: hor:Hore_17930

Genes: asj:AsACE_p100031, ful:C4N20_04100, nde:NIDE3388, ads:FPL17_09820, ads:FPL17_13860, micg:GJV80_01630, bme:BMEI1779, buh:BUAMB_544, marf:CJ739_2575, alw:FOB21_00525, hor:Hore_17930, dat:HRM2_08670, ads:FPL17_09330, hmar:HVMH_1610, ahl:AHTJS_08770

Subsystem: Fructose and mannose metabolism